# Coenzyme metabolism > molybdenum cofactor biosynthesis > molybdopterin biosynthesis > molybdopterin synthase complex > sulfur carrier component CNX7

Organism: Salvia bowleyana
Source: MapMan bin assignment (PLAZA 5.0)

Genes assigned to this bin (1):
- SalBow7G0612

Identifier: 7.1.2.2.2
Parent bin: Coenzyme metabolism > molybdenum cofactor biosynthesis > molybdopterin biosynthesis > molybdopterin synthase complex
